GDP-L-fucose biosynthesis via de novo pathway in Pedobacter frigidisoli

Class: Nucleotide-sugar biosynthesis. Proteins placed by automatic annotation (unreviewed entries).

Sub-pathway: GDP-L-fucose from GDP-alpha-D-mannose
Step 2 of 2: GDP-L-fucose synthase (EC 1.1.1.271). Genes: fcl (EZ449_19290, A0A4R0NMM5)
  GDP-beta-L-fucose + NADP(+) = GDP-4-dehydro-alpha-D-rhamnose + NADPH + H(+) [RHEA:18885]
